# Other glycan degradation - Clostridium gasigenes
KEGG pathway cgas00511
Organism: Clostridium gasigenes (Prokaryotes > Bacteria > Clostridia > Clostridium)
The steps and any description are KEGG's general ones. This genome's genes are matched to them by orthology.
Class: Metabolism > Glycan biosynthesis and metabolism

## Genes
- J1C67_08795: alpha-mannosidase [K01191; EC 3.2.1.24]
